A KEGG organism pathway
Organism: Allobrachymonas wangyanguii (Prokaryotes > Bacteria > Betaproteobacteria > Allobrachymonas)
Derived from the reference map by orthology, which does not show that the pathway is active here.
Only part of this genome's gene assignments is listed here.

Reaction sequence 1 (genes listed for only part of it):
1) L-Aspartate => 4-Phospho-L-aspartate. Reaction R00480.
2) 4-Phospho-L-aspartate => L-Aspartate 4-semialdehyde. L-Aspartate 4-semialdehyde + Orthophosphate + NADP+ <=> 4-Phospho-L-aspartate + NADPH + H+ (R02291, EC 1.2.1.11). Catalysed by aspartate-semialdehyde dehydrogenase: asd (ACI3EV_09585).
3) L-Aspartate 4-semialdehyde => (2S,4S)-4-Hydroxy-2,3,4,5-tetrahydrodipicolinate. L-Aspartate 4-semialdehyde + Pyruvate <=> (2S,4S)-4-Hydroxy-2,3,4,5-tetrahydrodipicolinate + H2O (R10147, EC 4.3.3.7). Catalysed by 4-hydroxy-tetrahydrodipicolinate synthase: dapA (ACI3EV_03725).
4) (2S,4S)-4-Hydroxy-2,3,4,5-tetrahydrodipicolinate => 2,3,4,5-Tetrahydrodipicolinate. Reaction R04198 or R04199.
5) 2,3,4,5-Tetrahydrodipicolinate => N-Succinyl-2-L-amino-6-oxoheptanedioate. Succinyl-CoA + 2,3,4,5-Tetrahydrodipicolinate + H2O <=> CoA + N-Succinyl-2-L-amino-6-oxoheptanedioate (R04365, EC 2.3.1.117). Catalysed by 2,3,4,5-tetrahydropyridine-2,6-dicarboxylate N-succinyltransferase: dapD (ACI3EV_07015).
6) N-Succinyl-2-L-amino-6-oxoheptanedioate <=> N-Succinyl-LL-2,6-diaminoheptanedioate. Reaction R04475.
7) N-Succinyl-LL-2,6-diaminoheptanedioate => LL-2,6-Diaminoheptanedioate. N-Succinyl-LL-2,6-diaminoheptanedioate + H2O <=> Succinate + LL-2,6-Diaminoheptanedioate (R02734, EC 3.5.1.18). Catalysed by succinyl-diaminopimelate desuccinylase: dapE (ACI3EV_07020).
8) LL-2,6-Diaminoheptanedioate <=> meso-2,6-Diaminoheptanedioate (R02735, EC 5.1.1.7). Catalysed by diaminopimelate epimerase: dapF (ACI3EV_11275).
9) meso-2,6-Diaminoheptanedioate => L-Lysine. meso-2,6-Diaminoheptanedioate <=> L-Lysine + CO2 (R00451, EC 4.1.1.20). Catalysed by diaminopimelate decarboxylase: lysA (ACI3EV_02585).

Further reactions:
* UDP-N-acetylmuramoyl-L-alanyl-gamma-D-glutamyl-meso-2,6-diaminopimelate => UDP-N-acetylmuramoyl-L-alanyl-D-glutamyl-6-carboxy-L-lysyl-D-alanyl-D-alanine. ATP + UDP-N-acetylmuramoyl-L-alanyl-gamma-D-glutamyl-meso-2,6-diaminopimelate + D-Alanyl-D-alanine <=> ADP + Orthophosphate + UDP-N-acetylmuramoyl-L-alanyl-D-glutamyl-6-carboxy-L-lysyl-D-alanyl-D-alanine (R04617, EC 6.3.2.10). Catalysed by UDP-N-acetylmuramoyl-tripeptide--D-alanyl-D-alanine ligase: murF (ACI3EV_11200).

The pathway described above: Lysine biosynthesis - Allobrachymonas wangyanguii
KEGG pathway bwn00300
Class: Metabolism > Amino acid metabolism

Modules complete in this genome:
* Lysine biosynthesis, DAP dehydrogenase pathway, aspartate => lysine (M00526)
* Lysine biosynthesis, succinyl-DAP pathway, aspartate => lysine (M00016)
